Dimethylallyl diphosphate biosynthesis in Coprobacillus cateniformis

Class: Isoprenoid biosynthesis. Proteins placed by automatic annotation (unreviewed entries).

Sub-pathway: dimethylallyl diphosphate from (2E)-4-hydroxy-3-methylbutenyl diphosphate
Step 1 of 1: 4-hydroxy-3-methylbut-2-enyl diphosphate reductase (EC 1.17.7.4). Genes: ispH (HMPREF9488_00711, E7G7A6)
  dimethylallyl diphosphate + 2 oxidized [2Fe-2S]-[ferredoxin] + H2O = (2E)-4-hydroxy-3-methylbut-2-enyl diphosphate + 2 reduced [2Fe-2S]-[ferredoxin] + 2 H(+) [RHEA:24825]
  isopentenyl diphosphate + 2 oxidized [2Fe-2S]-[ferredoxin] + H2O = (2E)-4-hydroxy-3-methylbut-2-enyl diphosphate + 2 reduced [2Fe-2S]-[ferredoxin] + 2 H(+) [RHEA:24488]
